A KEGG organism pathway
Organism: Marinobacter nanhaiticus (Prokaryotes > Bacteria > other Gammaproteobacteria > Marinobacter)
The steps and any description are KEGG's general ones. This genome's genes are matched to them by orthology.
Only part of this genome's gene assignments is listed here.

Genes
htpG (RE428_27940): molecular chaperone HtpG [K04079]
RE428_00230: Hsp20/alpha crystallin family protein [K13993]

This pathway is Protein processing in endoplasmic reticulum - Marinobacter nanhaiticus.
KEGG pathway mnk04141
Class: Genetic Information Processing > Folding, sorting and degradation

The endoplasmic reticulum (ER) is a subcellular organelle where proteins are folded with the help of lumenal chaperones. Newly synthesized peptides enter the ER via the sec61 pore and are glycosylated. Correctly folded proteins are packaged into transport vesicles that shuttle them to the Golgi complex. Misfolded proteins are retained within the ER lumen in complex with molecular chaperones. Proteins that are terminally misfolded bind to BiP and are directed toward degradation through the proteasome in a process called ER-associated degradation (ERAD). Accumulation of misfolded proteins in the ER causes ER stress and activates a signaling pathway called the unfolded protein response (UPR). In certain severe situations, however, the protective mechanisms activated by the UPR are not sufficient to restore normal ER function and cells die by apoptosis.
